Pathway: Tryptophan metabolism - Parageobacillus caldoxylosilyticus
KEGG pathway pcal00380
Organism: Parageobacillus caldoxylosilyticus (Prokaryotes > Bacteria > Bacilli > Parageobacillus)
Derived from the reference map by orthology, which does not show that the pathway is active here.
Class: Metabolism > Amino acid metabolism

[Tryptophan metabolism, tryptophan => kynurenine => 2-aminomuconate (module M00038, partly present)]
(1) L-Tryptophan => L-Formylkynurenine. L-Tryptophan + Oxygen <=> L-Formylkynurenine (R00678, EC 1.13.11.11). Catalysed by tryptophan 2,3-dioxygenase: kynA (BV455_03408).
(2) L-Formylkynurenine => L-Kynurenine. L-Formylkynurenine + H2O <=> Formate + L-Kynurenine (R01959, EC 3.5.1.9). Catalysed by arylformamidase: kynB_1 (BV455_03072), kynB_2 (BV455_03409).
(3) L-Kynurenine => 3-Hydroxy-L-kynurenine. Reaction R01960. No gene is listed for this step.
(4) 3-Hydroxy-L-kynurenine => 3-Hydroxyanthranilate. 3-Hydroxy-L-kynurenine + H2O <=> 3-Hydroxyanthranilate + L-Alanine (R02668, EC 3.7.1.3). Catalysed by kynureninase: kynU (BV455_03406).
(5) 3-Hydroxyanthranilate => 2-Amino-3-carboxymuconate semialdehyde. Reaction R02665. No gene is listed for this step.
(6) 2-Amino-3-carboxymuconate semialdehyde => 2-Aminomuconate semialdehyde. Reaction R04323. No gene is listed for this step.
(7) 2-Aminomuconate semialdehyde => 2-Aminomuconate. 2-Aminomuconate semialdehyde + NAD+ + H2O <=> 2-Aminomuconate + H+ + NADH (R03889, EC 1.2.1.32). Catalysed by aminomuconate-semialdehyde/2-hydroxymuconate-6-semialdehyde dehydrogenase: xylG (BV455_00224).

[Further reactions]
3-Hydroxyanthranilate => Cinnavalininate. 2 3-Hydroxyanthranilate + 4 Oxygen <=> Cinnavalininate + 2 Superoxide + 2 Hydrogen peroxide + 2 H+ (R02670, EC 1.11.1.6). Catalysed by catalase: katA (BV455_02279).
Indole-3-acetaldehyde => Indole-3-acetate. Indole-3-acetaldehyde + NAD+ + H2O <=> Indole-3-acetate + NADH + H+ (R02678, EC 1.2.1.3). Catalysed by aldehyde dehydrogenase (NAD+): gbsA_1 (BV455_03359), betB (BV455_03369), aldY (BV455_03750).
L-Tryptophan => Indolepyruvate. L-Tryptophan + H2O + Oxygen <=> Indolepyruvate + Ammonia + Hydrogen peroxide (R00677, EC 1.4.3.2). Catalysed by L-amino-acid oxidase: rebO (BV455_02448).
(Indol-3-yl)acetamide => Indole-3-acetate. (Indol-3-yl)acetamide + H2O <=> Indole-3-acetate + Ammonia (R03096, EC 3.5.1.4). Catalysed by amidase: fmdA (BV455_03139), BV455_03385.
3-Indoleacetonitrile => Indole-3-acetate. 3-Indoleacetonitrile + 2 H2O <=> Indole-3-acetate + Ammonia (R03093, EC 3.5.5.1). Catalysed by nitrilase: BV455_00362.
L-Formylkynurenine => Formylanthranilate. L-Formylkynurenine + H2O <=> Formylanthranilate + L-Alanine (R03936, EC 3.7.1.3). Catalysed by kynureninase: kynU.
Formylanthranilate => Anthranilate. Formylanthranilate + H2O <=> Formate + Anthranilate (R00988, EC 3.5.1.9). Catalysed by arylformamidase: kynB_1, kynB_2.
L-Kynurenine => Anthranilate. L-Kynurenine + H2O <=> Anthranilate + L-Alanine (R00987, EC 3.7.1.3). Catalysed by kynureninase: kynU.
3-Hydroxykynurenamine => 4,8-Dihydroxyquinoline. 3-Hydroxykynurenamine + Oxygen <=> 4,8-Dihydroxyquinoline + Ammonia + Hydrogen peroxide (R04907, EC 1.4.3.4). Catalysed by monoamine oxidase: rebO.
2-Oxoadipate => Glutaryl-CoA. 2-Oxoadipate + CoA + NAD+ <=> Glutaryl-CoA + CO2 + NADH + H+ (R01933, EC 1.2.1.-). Catalysed by dihydrolipoyl dehydrogenase: pdhD_1 (BV455_00805), pdhD_2 (BV455_03045), pdhD_3 (BV455_03383); 2-oxoglutarate dehydrogenase E2 component (dihydrolipoamide succinyltransferase): odhB (BV455_00850).
Crotonoyl-CoA => (S)-3-Hydroxybutanoyl-CoA. (S)-3-Hydroxybutanoyl-CoA <=> Crotonoyl-CoA + H2O (R03026, EC 4.2.1.17). Catalysed by enoyl-CoA hydratase: echA8_5 (BV455_03367).
Acetoacetyl-CoA => Acetyl-CoA. 2 Acetyl-CoA <=> CoA + Acetoacetyl-CoA (R00238, EC 2.3.1.9). Catalysed by acetyl-CoA C-acetyltransferase: thlA_1 (BV455_00018), mmgA (BV455_01899), thlA_2 (BV455_03972).
5-Hydroxy-N-formylkynurenine => 5-Hydroxykynurenine. 5-Hydroxy-N-formylkynurenine + H2O <=> 5-Hydroxykynurenine + Formate (R04911, EC 3.5.1.9). Catalysed by arylformamidase: kynB_1, kynB_2.
5-Hydroxykynurenamine => 4,6-Dihydroxyquinoline. 5-Hydroxykynurenamine + H2O + Oxygen <=> 4,6-Dihydroxyquinoline + Ammonia + Hydrogen peroxide + H2O (R04908, EC 1.4.3.4). Catalysed by monoamine oxidase: rebO.
Serotonin => 5-Hydroxyindoleacetaldehyde. Serotonin + H2O + Oxygen <=> 5-Hydroxyindoleacetaldehyde + Ammonia + Hydrogen peroxide (R02908, EC 1.4.3.4). Catalysed by monoamine oxidase: rebO.
5-Hydroxyindoleacetaldehyde => 5-Hydroxyindoleacetate. 5-Hydroxyindoleacetaldehyde + NAD+ + H2O <=> 5-Hydroxyindoleacetate + H+ + NADH (R04903, EC 1.2.1.3). Catalysed by aldehyde dehydrogenase (NAD+): gbsA_1, betB, aldY.
Tryptamine => Indole-3-acetaldehyde. Tryptamine + H2O + Oxygen <=> Indole-3-acetaldehyde + Ammonia + Hydrogen peroxide (R02173, EC 1.4.3.4). Catalysed by monoamine oxidase: rebO.
